Transport, periplasmatic in Campylobacter concisus UNSWCD
Subsystem of AGORA2 Campylobacter concisus UNSWCD, a genome-scale metabolic model of Campylobacter concisus UNSWCD, version 2.01. It holds 191 reactions.

- meso-2,6-Diaminoheptanedioate [extracellular space] <-> meso-2,6-Diaminoheptanedioate [periplasm]. meso-2,6-Diaminoheptanedioate diffusion extracellular to periplasm, no gene assigned.
- meso-2,6-Diaminoheptanedioate [periplasm] + H+ [periplasm] <-> meso-2,6-Diaminoheptanedioate [cytosol] + H+ [cytosol]. meso-2,6-Diaminoheptanedioate transport via proton symport, reversible, periplasmatic, no gene assigned.
- 2-Demethylmenaquinone 8 [extracellular space] <-> 2-Demethylmenaquinone 8 [periplasm]. 2-Demethylmenaquinone 8 diffusion extracellular to periplasm, no gene assigned.
- 2-Demethylmenaquinone 8 [periplasm] + ATP [cytosol] + H2O [cytosol] -> 2-Demethylmenaquinone 8 [cytosol] + ADP [cytosol] + H+ [cytosol] + phosphate [cytosol]. 2-Demethylmenaquinone 8 uptake via ABC transporter, periplasmatic, no gene assigned.
- 7-Aminoclonazepam [extracellular space] <-> 7-Aminoclonazepam [periplasm]. 7-Aminoclonazepam diffusion extracellular to periplasm, no gene assigned.
- 7-Aminoclonazepam [periplasm] <-> 7-Aminoclonazepam [cytosol]. 7-Aminoclonazepam transport, reversible, hypothetical reaction, periplasmatic, no gene assigned.
- Acetate [extracellular space] <-> Acetate [periplasm]. acetate diffusion extracellular to periplasm, no gene assigned.
- Acetate [periplasm] <-> Acetate [cytosol]. acetate transporter, periplasmatic, no gene assigned.
- Adenosylcobalamin [extracellular space] <-> Adenosylcobalamin [periplasm]. Adenosylcobalamin diffusion extracellular to periplasm, no gene assigned.
- Adenosylcobalamin [periplasm] + ATP [cytosol] + H2O [cytosol] -> Adenosylcobalamin [cytosol] + ADP [cytosol] + H+ [cytosol] + phosphate [cytosol]. Adenosylcobalamin transport via ABC system, periplasmatic, no gene assigned.
- L-alanyl-L-aspartate [extracellular space] <-> L-alanyl-L-aspartate [periplasm]. L-alanyl-L-aspartate diffusion extracellular to periplasm, no gene assigned.
- L-alanyl-L-aspartate [periplasm] + ATP [cytosol] + H2O [cytosol] -> ADP [cytosol] + L-alanyl-L-aspartate [cytosol] + H+ [cytosol] + phosphate [cytosol]. L-alanyl-L-aspartate transport via ABC system, periplasmatic, no gene assigned.
- L-alanyl-L-glutamine [extracellular space] <-> L-alanyl-L-glutamine [periplasm]. L-alanyl-L-glutamine diffusion extracellular to periplasm, no gene assigned.
- L-alanyl-L-glutamine [periplasm] + ATP [cytosol] + H2O [cytosol] -> ADP [cytosol] + L-alanyl-L-glutamine [cytosol] + H+ [cytosol] + phosphate [cytosol]. L-alanyl-L-glutamine transport via ABC system, periplasmatic, no gene assigned.
- L-alanyl-L-glutamate [extracellular space] <-> L-alanyl-L-glutamate [periplasm]. L-alanyl-L-glutamate diffusion extracellular to periplasm, no gene assigned.
- L-alanyl-L-glutamate [periplasm] + ATP [cytosol] + H2O [cytosol] -> ADP [cytosol] + L-alanyl-L-glutamate [cytosol] + H+ [cytosol] + phosphate [cytosol]. L-alanyl-L-glutamate transport via ABC system, periplasmatic, no gene assigned.
- L-alanylglycine [extracellular space] <-> L-alanylglycine [periplasm]. L-alanylglycine diffusion extracellular to periplasm, no gene assigned.
- L-alanylglycine [periplasm] + ATP [cytosol] + H2O [cytosol] -> ADP [cytosol] + L-alanylglycine [cytosol] + H+ [cytosol] + phosphate [cytosol]. L-alanylglycine transport via ABC system, periplasmatic, no gene assigned.
- L-alanyl-L-histidine [extracellular space] <-> L-alanyl-L-histidine [periplasm]. L-alanyl-L-histidine diffusion extracellular to periplasm, no gene assigned.
- L-alanyl-L-histidine [periplasm] + ATP [cytosol] + H2O [cytosol] -> ADP [cytosol] + L-alanyl-L-histidine [cytosol] + H+ [cytosol] + phosphate [cytosol]. L-alanyl-L-histidine transport via ABC system, periplasmatic, no gene assigned.
- L-alanyl-L-leucine [extracellular space] <-> L-alanyl-L-leucine [periplasm]. L-alanyl-L-leucine diffusion extracellular to periplasm, no gene assigned.
- L-alanyl-L-leucine [periplasm] + ATP [cytosol] + H2O [cytosol] -> ADP [cytosol] + L-alanyl-L-leucine [cytosol] + H+ [cytosol] + phosphate [cytosol]. L-alanyl-L-leucine transport via ABC system, periplasmatic, no gene assigned.
- L-alanyl-L-threonine [extracellular space] <-> L-alanyl-L-threonine [periplasm]. L-alanyl-L-threonine diffusion extracellular to periplasm, no gene assigned.
- L-alanyl-L-threonine [periplasm] + ATP [cytosol] + H2O [cytosol] -> ADP [cytosol] + L-alanyl-L-threonine [cytosol] + H+ [cytosol] + phosphate [cytosol]. L-alanyl-L-threonine transport via ABC system, periplasmatic, no gene assigned.
- 7-Amino Nitrozepam [extracellular space] <-> 7-Amino Nitrozepam [periplasm]. 7-Amino Nitrozepam diffusion extracellular to periplasm, no gene assigned.
- 7-Amino Nitrozepam [periplasm] <-> 7-Amino Nitrozepam [cytosol]. 7-Amino Nitrozepam transport, reversible, hypothetical reaction, periplasmatic, no gene assigned.
- L-arginine [extracellular space] <-> L-arginine [periplasm]. L-arginine diffusion extracellular to periplasm, no gene assigned.
- L-asparagine [extracellular space] <-> L-asparagine [periplasm]. L-asparagine diffusion extracellular to periplasm, no gene assigned.
- L-asparagine [periplasm] + H+ [periplasm] <-> L-asparagine [cytosol] + H+ [cytosol]. L-asparagine reversible transport via proton symport, periplasmatic, no gene assigned.
- L-aspartate [extracellular space] <-> L-aspartate [periplasm]. L-aspartate diffusion extracellular to periplasm, no gene assigned.
- L-aspartate [periplasm] + 3 H+ [periplasm] -> L-aspartate [cytosol] + 3 H+ [cytosol]. L-asparate transport via proton symport (3 H), periplasmatic, no gene assigned.
- L-aspartate [periplasm] + H+ [periplasm] -> L-aspartate [cytosol] + H+ [cytosol]. L-aspartate transport in via proton symport, periplasmatic, no gene assigned.
- Biotin [extracellular space] <-> Biotin [periplasm]. Biotin diffusion extracellular to periplasm, no gene assigned.
- Biotin [periplasm] <-> Biotin [cytosol]. Biotin uptake via permease (reversible), periplasmatic, no gene assigned.
- Benzamide [periplasm] + H+ [periplasm] <-> Benzamide [cytosol] + H+ [cytosol]. Benzamide transport via proton symport, periplasm, no gene assigned.
- benzoate [cytosol] -> benzoate [periplasm]. beta-glucuronidase reaction product export Benzoate, periplasmatic, no gene assigned.
- benzoate [extracellular space] <-> benzoate [periplasm]. benzoate diffusion extracellular to periplasm, no gene assigned.
- calcium(2+) [extracellular space] <-> calcium(2+) [periplasm]. calcium(2+) diffusion extracellular to periplasm (EC 3.6.3.8), no gene assigned.
- calcium(2+) [periplasm] + H+ [cytosol] -> calcium(2+) [cytosol] + H+ [periplasm]. Calcium transport via proton antiport, irreversible, periplasmatic, no gene assigned.
- Cob(I)alamin [extracellular space] <-> Cob(I)alamin [periplasm]. Cob(I)alamin diffusion extracellular to periplasm, no gene assigned.
- ATP [cytosol] + Cob(I)alamin [periplasm] + H2O [cytosol] -> ADP [cytosol] + Cob(I)alamin [cytosol] + H+ [cytosol] + phosphate [cytosol]. Cob(1)alamin transport via ABC system, periplasmatic (EC 3.6.3.33), no gene assigned.
- Cob(II)alamin [extracellular space] <-> Cob(II)alamin [periplasm]. Cob(II)alamin diffusion extracellular to periplasm, no gene assigned.
- ATP [cytosol] + Cob(II)alamin [periplasm] + H2O [cytosol] -> ADP [cytosol] + Cob(II)alamin [cytosol] + H+ [cytosol] + phosphate [cytosol]. Cob(II)alamin transport via ABC system, periplasmatic, no gene assigned.
- ATP [cytosol] + Cadmium [cytosol] + H2O [cytosol] -> ADP [cytosol] + Cadmium [periplasm] + H+ [cytosol] + phosphate [cytosol]. cadmium transport out via ABC system, periplasmatic, no gene assigned.
- Cadmium [cytosol] + H+ [periplasm] + potassium [periplasm] <-> Cadmium [periplasm] + H+ [cytosol] + potassium [cytosol]. cadmium transport out via antiport, reversible, periplasmatic, no gene assigned.
- Cadmium [extracellular space] <-> Cadmium [periplasm]. Cadmium diffusion extracellular to periplasm, no gene assigned.
- potassium [periplasm] <-> potassium [cytosol]. potassium transport via uniport reversible (facilitated diffusion), periplasmatic, no gene assigned.
- H+ [periplasm] + potassium [periplasm] + Zinc [cytosol] <-> H+ [cytosol] + potassium [cytosol] + Zinc [periplasm]. ZN2t4, periplasmatic, no gene assigned.
- Zinc [extracellular space] <-> Zinc [periplasm]. Zinc diffusion extracellular to periplasm, no gene assigned.
- ATP [cytosol] + H2O [cytosol] + Zinc [periplasm] -> ADP [cytosol] + H+ [cytosol] + phosphate [cytosol] + Zinc [cytosol]. zinc transport via ABC system, periplasmatic (EC 3.6.3.5), no gene assigned.
- L-cysteinylglycine [extracellular space] <-> L-cysteinylglycine [periplasm]. L-cysteinylglycine diffusion extracellular to periplasm, no gene assigned.
- ATP [cytosol] + L-cysteinylglycine [periplasm] + H2O [cytosol] -> ADP [cytosol] + L-cysteinylglycine [cytosol] + H+ [cytosol] + phosphate [cytosol]. L-cysteinylglycine transport via ABC system, periplasmatic, no gene assigned.
- Chloramphenicol [extracellular space] <-> Chloramphenicol [periplasm]. Chloramphenicol diffusion extracellular to periplasm, no gene assigned.
- Chloramphenicol [periplasm] <-> Chloramphenicol [cytosol]. Chloramphenicol transport, reversible, hypothetical reaction, periplasmatic, no gene assigned.
- Choline [extracellular space] <-> Choline [periplasm]. Choline diffusion extracellular to periplasm, no gene assigned.
- Choline [periplasm] + H+ [periplasm] <-> Choline [cytosol] + H+ [cytosol]. choline transport via proton symport, reversible, periplasmatic, no gene assigned.
- Chloride [extracellular space] <-> Chloride [periplasm]. Chloride diffusion extracellular to periplasm, no gene assigned.
- Chloride [periplasm] <-> Chloride [cytosol]. Major Facilitator(MFS) TCDB:2.A.1.14.6, periplasmatic, no gene assigned.
- CO2 [extracellular space] <-> CO2 [periplasm]. carbon dioxide diffusion extracellular to periplasm, no gene assigned.
- CO2 [periplasm] <-> CO2 [cytosol]. CO2 Transporter via Diffusion, periplasmatic, no gene assigned.
- Co2+ [extracellular space] <-> Co2+ [periplasm]. Co2+ diffusion extracellular to periplasm, no gene assigned.
- Co2+ [cytosol] <-> Co2+ [periplasm]. cobalt transport in/out via permease (no H+), periplasmatic, no gene assigned.
- Cu2+ [extracellular space] <-> Cu2+ [periplasm]. Cu2+ diffusion extracellular to periplasm, no gene assigned.
- ATP [cytosol] + Cu2+ [periplasm] + H2O [cytosol] -> ADP [cytosol] + Cu2+ [cytosol] + H+ [cytosol] + phosphate [cytosol]. Copper transport via ABC system, periplasmatic, no gene assigned.
- ATP [cytosol] + Cu2+ [cytosol] + H2O [cytosol] -> ADP [cytosol] + Cu2+ [periplasm] + H+ [cytosol] + phosphate [cytosol]. Copper export via ATPase, periplasmatic, no gene assigned.
- Clonazepam [extracellular space] <-> Clonazepam [periplasm]. Clonazepam diffusion extracellular to periplasm, no gene assigned.
- Clonazepam [periplasm] <-> Clonazepam [cytosol]. Clonazepam transport, reversible, hypothetical reaction, periplasmatic, no gene assigned.
- Dimethyl sulfoxide [extracellular space] <-> Dimethyl sulfoxide [periplasm]. Dimethyl sulfoxide diffusion extracellular to periplasm, no gene assigned.
- Dimethyl sulfide [extracellular space] <-> Dimethyl sulfide [periplasm]. Dimethyl sulfide diffusion extracellular to periplasm, no gene assigned.
- Fe3+ [extracellular space] <-> Fe3+ [periplasm]. Fe3+ diffusion extracellular to periplasm, no gene assigned.
- ATP [cytosol] + Fe3+ [periplasm] + H2O [cytosol] -> ADP [cytosol] + Fe3+ [cytosol] + H+ [cytosol] + phosphate [cytosol]. iron (III) transport via ABC system, periplasmatic (EC 3.6.3.30), no gene assigned.
- Formate [extracellular space] <-> Formate [periplasm]. Formate diffusion extracellular to periplasm, no gene assigned.
- Formate [periplasm] + H+ [periplasm] <-> Formate [cytosol] + H+ [cytosol]. formate transport in via proton symport, periplasmatic, no gene assigned.
- Fumarate [extracellular space] <-> Fumarate [periplasm]. Fumarate diffusion extracellular to periplasm, no gene assigned.
- Fumarate [periplasm] + H+ [periplasm] <-> Fumarate [cytosol] + H+ [cytosol]. fumarate reversible transport via symport, periplasmatic, no gene assigned.
- glycolaldehyde [extracellular space] <-> glycolaldehyde [periplasm]. glycolaldehyde diffusion extracellular to periplasm, no gene assigned.
- glycolaldehyde [periplasm] <-> glycolaldehyde [cytosol]. Glycoaldehydye reversible transport, periplasmatic, no gene assigned.
- L-glutamine [extracellular space] <-> L-glutamine [periplasm]. L-glutamine diffusion extracellular to periplasm, no gene assigned.
- Glycyl-L-asparagine [extracellular space] <-> Glycyl-L-asparagine [periplasm]. Glycyl-L-asparagine diffusion extracellular to periplasm, no gene assigned.
- ATP [cytosol] + Glycyl-L-asparagine [periplasm] + H2O [cytosol] -> ADP [cytosol] + Glycyl-L-asparagine [cytosol] + H+ [cytosol] + phosphate [cytosol]. Glycyl-L-asparagine transport via ABC system, periplasmatic, no gene assigned.
- Glycyl-L-aspartate [extracellular space] <-> Glycyl-L-aspartate [periplasm]. Glycyl-L-aspartate diffusion extracellular to periplasm, no gene assigned.
- ATP [cytosol] + Glycyl-L-aspartate [periplasm] + H2O [cytosol] -> ADP [cytosol] + Glycyl-L-aspartate [cytosol] + H+ [cytosol] + phosphate [cytosol]. Glycyl-L-aspartate transport via ABC system, periplasmatic, no gene assigned.
- Gly-Cys [extracellular space] <-> Gly-Cys [periplasm]. Gly-Cys diffusion extracellular to periplasm, no gene assigned.
- ATP [cytosol] + Gly-Cys [periplasm] + H2O [cytosol] -> ADP [cytosol] + Gly-Cys [cytosol] + H+ [cytosol] + phosphate [cytosol]. Gly-Cys ABC transporter, periplasmatic, no gene assigned.
- Glycerol [extracellular space] <-> Glycerol [periplasm]. Glycerol diffusion extracellular to periplasm, no gene assigned.
- Glycerol [cytosol] <-> Glycerol [periplasm]. Glycerol Transport via Channel, periplasmatic, no gene assigned.
- Glycyl-L-glutamine [extracellular space] <-> Glycyl-L-glutamine [periplasm]. Glycyl-L-glutamine diffusion extracellular to periplasm, no gene assigned.
- ATP [cytosol] + Glycyl-L-glutamine [periplasm] + H2O [cytosol] -> ADP [cytosol] + Glycyl-L-glutamine [cytosol] + H+ [cytosol] + phosphate [cytosol]. Glycyl-L-glutamine transport via ABC system, periplasmatic, no gene assigned.
- Glycyl-L-glutamate [extracellular space] <-> Glycyl-L-glutamate [periplasm]. Glycyl-L-glutamate diffusion extracellular to periplasm, no gene assigned.
- ATP [cytosol] + Glycyl-L-glutamate [periplasm] + H2O [cytosol] -> ADP [cytosol] + Glycyl-L-glutamate [cytosol] + H+ [cytosol] + phosphate [cytosol]. Glycyl-L-glutamate transport via ABC system, periplasmatic, no gene assigned.
- Glycylleucine [extracellular space] <-> Glycylleucine [periplasm]. Glycylleucine diffusion extracellular to periplasm, no gene assigned.
- Glycylleucine [periplasm] + H+ [periplasm] -> Glycylleucine [cytosol] + H+ [cytosol]. Transport of Glycylleucine by the Apical Pept1 Amino Acid Transporters, periplasmatic, no gene assigned.
- Glycyl-L-methionine [extracellular space] <-> Glycyl-L-methionine [periplasm]. Glycyl-L-methionine diffusion extracellular to periplasm, no gene assigned.
- ATP [cytosol] + Glycyl-L-methionine [periplasm] + H2O [cytosol] -> ADP [cytosol] + Glycyl-L-methionine [cytosol] + H+ [cytosol] + phosphate [cytosol]. Glycyl-L-methionine transport via ABC system, periplasmatic, no gene assigned.
- Glycylphenylalanine [extracellular space] <-> Glycylphenylalanine [periplasm]. Glycylphenylalanine diffusion extracellular to periplasm, no gene assigned.
- ATP [cytosol] + Glycylphenylalanine [periplasm] + H2O [cytosol] -> ADP [cytosol] + Glycylphenylalanine [cytosol] + H+ [cytosol] + phosphate [cytosol]. Glycyl-L-phenylalanine transport via ABC system, periplasmatic, no gene assigned.
- Glycylproline [extracellular space] <-> Glycylproline [periplasm]. Glycylproline diffusion extracellular to periplasm, no gene assigned.
- ATP [cytosol] + Glycylproline [periplasm] + H2O [cytosol] -> ADP [cytosol] + Glycylproline [cytosol] + H+ [cytosol] + phosphate [cytosol]. Glycyl-L-proline transport via ABC system, periplasmatic, no gene assigned.
- Glycyl-L-tyrosine [extracellular space] <-> Glycyl-L-tyrosine [periplasm]. Glycyl-L-tyrosine diffusion extracellular to periplasm, no gene assigned.
- ATP [cytosol] + Glycyl-L-tyrosine [periplasm] + H2O [cytosol] -> ADP [cytosol] + Glycyl-L-tyrosine [cytosol] + H+ [cytosol] + phosphate [cytosol]. Glycyl-L-tyrosine transport via ABC system, periplasmatic, no gene assigned.
- Glycine [extracellular space] <-> Glycine [periplasm]. Glycine diffusion extracellular to periplasm, no gene assigned.
- Glycine [periplasm] + Sodium [periplasm] <-> Glycine [cytosol] + Sodium [cytosol]. glycine reversible transport via sodium symport, periplasmatic, no gene assigned.
- H2O [extracellular space] <-> H2O [periplasm]. Water diffusion extracellular to periplasm, no gene assigned.
- H2O [periplasm] <-> H2O [cytosol]. H2O Transport via Diffusion, periplasmatic, no gene assigned.
- Hexadecanoate (n-C16:0) [extracellular space] <-> Hexadecanoate (n-C16:0) [periplasm]. Hexadecanoate (n-C16:0) diffusion extracellular to periplasm, no gene assigned.
- H+ [periplasm] + Hexadecanoate (n-C16:0) [periplasm] -> H+ [cytosol] + Hexadecanoate (n-C16:0) [cytosol]. Hexadecanoate transport via proton symport, periplasmatic, no gene assigned.
- ATP [cytosol] + H2O [cytosol] + Hg2+ [cytosol] -> ADP [cytosol] + H+ [cytosol] + Hg2+ [periplasm] + phosphate [cytosol]. Mercury (Hg+2) ABC transporter, periplasmatic, no gene assigned.
- Hg2+ [extracellular space] <-> Hg2+ [periplasm]. Hg2+ diffusion extracellular to periplasm, no gene assigned.
- Hypoxanthine [extracellular space] <-> Hypoxanthine [periplasm]. Hypoxanthine diffusion extracellular to periplasm, no gene assigned.
- Hypoxanthine [periplasm] <-> Hypoxanthine [cytosol]. Hypoxanthine Transport, periplasmatic, no gene assigned.
- H+ [extracellular space] <-> H+ [periplasm]. proton diffusion extracellular to periplasm, no gene assigned.
- potassium [extracellular space] <-> potassium [periplasm]. potassium diffusion extracellular to periplasm, no gene assigned.
- L-lysine [extracellular space] <-> L-lysine [periplasm]. L-lysine diffusion extracellular to periplasm, no gene assigned.
- ATP [cytosol] + H2O [cytosol] + L-lysine [periplasm] -> ADP [cytosol] + H+ [cytosol] + L-lysine [cytosol] + phosphate [cytosol]. L-lysine transport via ABC system, periplasmatic (EC 3.6.3.21), no gene assigned.
- L-malate [extracellular space] <-> L-malate [periplasm]. (S)-malate(2-) diffusion extracellular to periplasm, no gene assigned.
- H+ [periplasm] + L-malate [periplasm] <-> H+ [cytosol] + L-malate [cytosol]. L-malate reversible transport via proton symport, periplasmatic, no gene assigned.
- L-methionyl-L-alanine [extracellular space] <-> L-methionyl-L-alanine [periplasm]. L-methionyl-L-alanine diffusion extracellular to periplasm, no gene assigned.
- ATP [cytosol] + H2O [cytosol] + L-methionyl-L-alanine [periplasm] -> ADP [cytosol] + H+ [cytosol] + L-methionyl-L-alanine [cytosol] + phosphate [cytosol]. L-methionyl-L-alanine transport via ABC system, periplasmatic, no gene assigned.
- L-methionine-R-sulfoxide [extracellular space] <-> L-methionine-R-sulfoxide [periplasm]. L-methionine-R-sulfoxide diffusion extracellular to periplasm, no gene assigned.
- ATP [cytosol] + H2O [cytosol] + L-methionine-R-sulfoxide [periplasm] -> ADP [cytosol] + H+ [cytosol] + L-methionine-R-sulfoxide [cytosol] + phosphate [cytosol]. L-methionine R-oxide transport via ABC system, periplasmatic, no gene assigned.
- L-Methionine Sulfoxide [extracellular space] <-> L-Methionine Sulfoxide [periplasm]. L-Methionine Sulfoxide diffusion extracellular to periplasm, no gene assigned.
- ATP [cytosol] + H2O [cytosol] + L-Methionine Sulfoxide [periplasm] -> ADP [cytosol] + H+ [cytosol] + L-Methionine Sulfoxide [cytosol] + phosphate [cytosol]. L-methionine S-oxide transport via ABC system, periplasmatic, no gene assigned.
- D-Methionine [extracellular space] <-> D-Methionine [periplasm]. D-Methionine diffusion extracellular to periplasm, no gene assigned.
- ATP [cytosol] + H2O [cytosol] + D-Methionine [periplasm] -> ADP [cytosol] + H+ [cytosol] + D-Methionine [cytosol] + phosphate [cytosol]. D-methionine transport via ABC system, periplasmatic, no gene assigned.
- L-methionine [extracellular space] <-> L-methionine [periplasm]. L-methionine diffusion extracellular to periplasm, no gene assigned.
- ATP [cytosol] + H2O [cytosol] + L-methionine [periplasm] -> ADP [cytosol] + H+ [cytosol] + L-methionine [cytosol] + phosphate [cytosol]. L-methionine transport via ABC system, periplasmatic, no gene assigned.
- magnesium [extracellular space] <-> magnesium [periplasm]. magnesium diffusion extracellular to periplasm, no gene assigned.
- ATP [cytosol] + H2O [cytosol] + magnesium [periplasm] -> ADP [cytosol] + H+ [cytosol] + magnesium [cytosol] + phosphate [cytosol]. magnesium transport via ABC system, periplasmatic, no gene assigned.
- magnesium [cytosol] <-> magnesium [periplasm]. magnesium transport in/out via permease (no H+), periplasmatic, no gene assigned.
- Menaquinone 8 [cytosol] <-> Menaquinone 8 [periplasm]. Menaquinone Secretion/ Uptake (Menaquinone 8), periplasmatic, no gene assigned.
- Menaquinone 8 [extracellular space] <-> Menaquinone 8 [periplasm]. Menaquinone 8 diffusion extracellular to periplasm, no gene assigned.
- Mn2+ [extracellular space] <-> Mn2+ [periplasm]. Mn2+ diffusion extracellular to periplasm, no gene assigned.
- H+ [periplasm] + Mn2+ [periplasm] -> H+ [cytosol] + Mn2+ [cytosol]. manganese transport in via proton symport, periplasmatic, no gene assigned.
- Nitrous oxide [extracellular space] <-> Nitrous oxide [periplasm]. Nitrous oxide diffusion extracellular to periplasm, no gene assigned.
- Nitrogen [extracellular space] <-> Nitrogen [periplasm]. Nitrogen diffusion extracellular to periplasm, no gene assigned.
- Sodium [extracellular space] <-> Sodium [periplasm]. Sodium diffusion extracellular to periplasm, no gene assigned.
- H+ [cytosol] + Nicotinate [cytosol] <-> H+ [periplasm] + Nicotinate [periplasm]. Nicotinic acid transport by proton symport reversible, periplasmatic, no gene assigned.
- Nicotinate [extracellular space] <-> Nicotinate [periplasm]. Nicotinate diffusion extracellular to periplasm, no gene assigned.
- H+ [periplasm] + Sodium [cytosol] <-> H+ [cytosol] + Sodium [periplasm]. Sodium Proton Antiporter (H:Na Is 1:1), periplasmatic, no gene assigned.
- Nitrosochloramphenicol [extracellular space] <-> Nitrosochloramphenicol [periplasm]. Nitrosochloramphenicol diffusion extracellular to periplasm, no gene assigned.
- Nitrosochloramphenicol [periplasm] <-> Nitrosochloramphenicol [cytosol]. Nitrosochloramphenicol transport, reversible, hypothetical reaction, periplasmatic, no gene assigned.
- Ammonium [periplasm] <-> Ammonium [cytosol]. Transport of Ammonium ion, periplasmatic, no gene assigned.
- Ammonium [extracellular space] <-> Ammonium [periplasm]. Ammonium diffusion extracellular to periplasm, no gene assigned.
- Nitrite [extracellular space] <-> Nitrite [periplasm]. Nitrite diffusion extracellular to periplasm, no gene assigned.
- Nitrate [extracellular space] <-> Nitrate [periplasm]. Nitrate diffusion extracellular to periplasm, no gene assigned.
- Nitric oxide [extracellular space] <-> Nitric oxide [periplasm]. Nitric oxide diffusion extracellular to periplasm, no gene assigned.
- Nitrazepam, Benzalin, Neozepam [extracellular space] <-> Nitrazepam, Benzalin, Neozepam [periplasm]. Nitrazepam, Benzalin, Neozepam diffusion extracellular to periplasm, no gene assigned.
- Nitrazepam, Benzalin, Neozepam [periplasm] <-> Nitrazepam, Benzalin, Neozepam [cytosol]. Nitrazepam transport, reversible, hypothetical reaction, periplasmatic, no gene assigned.
- O2 [periplasm] -> O2 [cytosol]. O2 transport in via diffusion, periplasmatic, no gene assigned.
- O2 [extracellular space] <-> O2 [periplasm]. O2 diffusion extracellular to periplasm, no gene assigned.
- octadecanoate (n-C18:0) [extracellular space] <-> octadecanoate (n-C18:0) [periplasm]. octadecanoate (n-C18:0) diffusion extracellular to periplasm, no gene assigned.
- H+ [periplasm] + octadecanoate (n-C18:0) [periplasm] -> H+ [cytosol] + octadecanoate (n-C18:0) [cytosol]. Octadecanoate transport via proton symport, periplasmatic, no gene assigned.
- Ornithine [extracellular space] <-> Ornithine [periplasm]. Ornithine diffusion extracellular to periplasm, no gene assigned.
- ATP [cytosol] + H2O [cytosol] + Ornithine [periplasm] -> ADP [cytosol] + H+ [cytosol] + Ornithine [cytosol] + phosphate [cytosol]. ornithine transport via ABC system, periplasmatic (EC 3.6.3.21), no gene assigned.
- Lead [extracellular space] <-> Lead [periplasm]. Lead diffusion extracellular to periplasm, no gene assigned.
- ATP [cytosol] + H2O [cytosol] + Lead [cytosol] -> ADP [cytosol] + H+ [cytosol] + Lead [periplasm] + phosphate [cytosol]. Lead (Pb+2) ABC transporter, periplasmatic, no gene assigned.
- p-Cresol [extracellular space] <-> p-Cresol [periplasm]. p-Cresol diffusion extracellular to periplasm, no gene assigned.
- H+ [periplasm] + p-Cresol [periplasm] <-> H+ [cytosol] + p-Cresol [cytosol]. p-cresol transport via proton symport, periplasmatic, no gene assigned.
- Protoheme [extracellular space] <-> Protoheme [periplasm]. Protoheme diffusion extracellular to periplasm, no gene assigned.
- ATP [cytosol] + H2O [cytosol] + Protoheme [periplasm] -> ADP [cytosol] + H+ [cytosol] + Protoheme [cytosol] + phosphate [cytosol]. Heme transport via ABC system, periplasmatic, no gene assigned.
- H+ [periplasm] + phosphate [periplasm] <-> H+ [cytosol] + phosphate [cytosol]. Transport of Orthophosphate, periplasmatic, no gene assigned.
- phosphate [extracellular space] <-> phosphate [periplasm]. hydrogenphosphate diffusion extracellular to periplasm, no gene assigned.
- (R)-Pantothenate [extracellular space] <-> (R)-Pantothenate [periplasm]. (R)-Pantothenate diffusion extracellular to periplasm, no gene assigned.
- Sodium [periplasm] + (R)-Pantothenate [periplasm] -> Sodium [cytosol] + (R)-Pantothenate [cytosol]. Pantothenate sodium symporter, periplasmatic, no gene assigned.
- H+ [cytosol] + Diphosphate [cytosol] -> H+ [periplasm] + Diphosphate [periplasm]. Diphosphate export via proton symport, periplasmatic, no gene assigned.
- Diphosphate [extracellular space] <-> Diphosphate [periplasm]. Diphosphate diffusion extracellular to periplasm, no gene assigned.
- L-proline [extracellular space] <-> L-proline [periplasm]. L-proline diffusion extracellular to periplasm, no gene assigned.
- H+ [periplasm] + L-proline [periplasm] <-> H+ [cytosol] + L-proline [cytosol]. L-Proline Reversible Transport via Proton Symport, periplasmatic, no gene assigned.
- Pyruvate [extracellular space] <-> Pyruvate [periplasm]. pyruvate diffusion extracellular to periplasm, no gene assigned.
- H+ [periplasm] + Pyruvate [periplasm] <-> H+ [cytosol] + Pyruvate [cytosol]. Transport of Pyruvate Reversible via Proton Symport, periplasmatic, no gene assigned.
- L-serine [extracellular space] <-> L-serine [periplasm]. L-serine diffusion extracellular to periplasm, no gene assigned.
- H+ [periplasm] + L-serine [periplasm] <-> H+ [cytosol] + L-serine [cytosol]. L-serine reversible transport via proton symport, periplasmatic, no gene assigned.
- sulfate [extracellular space] <-> sulfate [periplasm]. sulfate diffusion extracellular to periplasm, no gene assigned.
- H+ [periplasm] + sulfate [periplasm] <-> H+ [cytosol] + sulfate [cytosol]. sulfate transport in via proton symport, periplasmatic, no gene assigned.
- Spermidine [extracellular space] <-> Spermidine [periplasm]. Spermidine diffusion extracellular to periplasm, no gene assigned.
- ATP [cytosol] + H2O [cytosol] + Spermidine [periplasm] -> ADP [cytosol] + H+ [cytosol] + phosphate [cytosol] + Spermidine [cytosol]. spermidine transport via ABC system, periplasmatic (EC 3.6.3.31), no gene assigned.
- Succinate [extracellular space] <-> Succinate [periplasm]. Succinate diffusion extracellular to periplasm, no gene assigned.
- 3 H+ [periplasm] + Succinate [periplasm] -> 3 H+ [cytosol] + Succinate [cytosol]. Succintate transport via proton symport (3 H), periplasmatic, no gene assigned.
- H+ [periplasm] + Succinate [periplasm] <-> H+ [cytosol] + Succinate [cytosol]. succinate transport via proton symport, periplasmatic, no gene assigned.
- Taurine [extracellular space] <-> Taurine [periplasm]. Taurine diffusion extracellular to periplasm, no gene assigned.
- ATP [cytosol] + H2O [cytosol] + Taurine [periplasm] -> ADP [cytosol] + H+ [cytosol] + phosphate [cytosol] + Taurine [cytosol]. taurine transport via ABC system, periplasmatic (EC 3.6.3.36), no gene assigned.
- Thiamin [extracellular space] <-> Thiamin [periplasm]. Thiamin diffusion extracellular to periplasm, no gene assigned.
- ATP [cytosol] + H2O [cytosol] + Thiamin [periplasm] -> ADP [cytosol] + H+ [cytosol] + phosphate [cytosol] + Thiamin [cytosol]. thiamine transport via ABC system, periplasmatic, no gene assigned.
- Thymidine [extracellular space] <-> Thymidine [periplasm]. Thymidine diffusion extracellular to periplasm, no gene assigned.
- H+ [periplasm] + Thymidine [periplasm] <-> H+ [cytosol] + Thymidine [cytosol]. Thymidine Transport in via Proton Symport Reversible, periplasmatic, no gene assigned.
- Trimethylamine N-oxide [extracellular space] <-> Trimethylamine N-oxide [periplasm]. Trimethylamine N-oxide diffusion extracellular to periplasm, no gene assigned.
- trimethylamine [extracellular space] <-> trimethylamine [periplasm]. trimethylamine diffusion extracellular to periplasm, no gene assigned.
- tetradecanoate (n-C14:0) [extracellular space] <-> tetradecanoate (n-C14:0) [periplasm]. tetradecanoate (n-C14:0) diffusion extracellular to periplasm, no gene assigned.
- H+ [periplasm] + tetradecanoate (n-C14:0) [periplasm] -> H+ [cytosol] + tetradecanoate (n-C14:0) [cytosol]. Tetradecanoate transport via proton symport, periplasmatic, no gene assigned.
- uracil [extracellular space] <-> uracil [periplasm]. uracil diffusion extracellular to periplasm, no gene assigned.
- H+ [periplasm] + uracil [periplasm] <-> H+ [cytosol] + uracil [cytosol]. uracil transport in via proton symport reversible, periplasmatic, no gene assigned.